Organism: Lotus japonicus
Source: MapMan bin assignment (MapMan store resource 543)

Transcription factor protease (1):
lotjagi2g1v0217500

Transcription factor protease (1):
lotjagi4g1v0149600

Transcription factor (1):
lotjagi1g1v0658700

Regulatory co-chaperone (1):
lotjagi3g1v0553100

MapMan bin: Multi-process regulation > UPR (Unfolded Protein Response) signalling > S1P/S2P-bZIP17/28 pathway
Identifier: 27.11.2
Parent bin: Multi-process regulation > UPR (Unfolded Protein Response) signalling
Child terms with annotated genes: Multi-process regulation > UPR (Unfolded Protein Response) signalling > S1P/S2P-bZIP17/28 pathway > transcription factor protease (S1P) (1); Multi-process regulation > UPR (Unfolded Protein Response) signalling > S1P/S2P-bZIP17/28 pathway > transcription factor protease (S2P) (1); Multi-process regulation > UPR (Unfolded Protein Response) signalling > S1P/S2P-bZIP17/28 pathway > transcription factor (bZIP17/28) (1); Multi-process regulation > UPR (Unfolded Protein Response) signalling > S1P/S2P-bZIP17/28 pathway > regulatory co-chaperone (BAG7) (1)
